# Bacillus subtilis VV2

Carbohydrate-active enzymes of this genome, by CAZy family (locus or protein name [GenBank protein]).
Taxonomy ID: 1423
Lineage: cellular organisms; Bacteria; Bacillati; Bacillota; Bacilli; Caryophanales; Bacillaceae; Bacillus; group; Bacillus subtilis
Glycoside Hydrolases (GH) in 49 proteins; GlycosylTransferases (GT) in 48 proteins; Polysaccharide Lyases (PL) in 7 proteins; Carbohydrate Esterases (CE) in 12 proteins; Carbohydrate-Binding Modules (CBM) in 25 proteins

GH1 (4): BKN48_12015 [AOY05991.1]; BKN48_13240 [AOY06212.1]; BKN48_09540 [AOY05572.1]; BKN48_09125 [AOY05492.1]
GH3 (1): BKN48_11150 [AOY05834.1]
GH4 (4): BKN48_13935 [AOY06334.1]; BKN48_08735 [AOY05420.1]; BKN48_04335 [AOY04608.1]; BKN48_14455 [AOY06435.1]
GH5+CBM3 (1): BKN48_19800 [AOY07432.1]
GH11 (1): BKN48_20185 [AOY07505.1]
GH13 (4): BKN48_14260 [AOY06397.1]; BKN48_06645 [AOY05020.1]; BKN48_11715 [AOY05936.1]; BKN48_04970 [AOY04708.1]
GH13+CBM26 (1): BKN48_11820 [AOY05955.1]
GH16 (1): BKN48_09035 [AOY05479.1]
GH18 (2): BKN48_17500 [AOY06996.1]; BKN48_06385 [AOY04970.1]
GH23 (2): BKN48_20365 [AOY07535.1]; BKN48_16275 [AOY06759.1]
GH26 (1): BKN48_13260 [AOY06216.1]
GH30 (1): BKN48_19810 [AOY07434.1]
GH32 (2): BKN48_06600 [AOY05012.1]; BKN48_08445 [AOY05363.1]
GH32+CBM66 (1): BKN48_02710 [AOY04301.1]
GH42 (2): BKN48_13910 [AOY06329.1]; BKN48_06440 [AOY04981.1]
GH43 (2): BKN48_03655 [AOY04481.1]; BKN48_09155 [AOY05498.1]
GH43+CBM6 (1): BKN48_19815 [AOY07435.1]
GH43+CBM91 (1): BKN48_19495 [AOY07376.1]
GH46 (1): BKN48_02635 [AOY04287.1]
GH51 (2): BKN48_03500 [AOY07595.1]; BKN48_03610 [AOY04472.1]
GH53 (1): BKN48_06435 [AOY04980.1]
GH65 (1): BKN48_06650 [AOY05021.1]
GH68 (1): BKN48_06595 [AOY05011.1]
GH73 (2): BKN48_04875 [AOY04690.1]; BKN48_07265 [AOY05138.1]
GH105 (2): BKN48_13870 [AOY06321.1]; BKN48_04250 [AOY04592.1]
GH126 (1): BKN48_12465 [AOY06077.1]
GH171 (1): BKN48_11145 [AOY05833.1]
GT1 (2): BKN48_13180 [AOY06200.1]; BKN48_16640 [AOY06829.1]
GT2 (18): BKN48_07225 [AOY05130.1]; BKN48_08375 [AOY05350.1]; BKN48_06520 [AOY04996.1]; BKN48_14020 [AOY06350.1]; BKN48_06510 [AOY04994.1]; BKN48_06535 [AOY04999.1]; BKN48_07190 [AOY05124.1]; BKN48_08415 [AOY05357.1]; BKN48_07160 [AOY05118.1]; BKN48_14635 [AOY06470.1]; BKN48_20255 [AOY07514.1]; BKN48_07125 [AOY05112.1]; BKN48_17285 [AOY06954.1]; BKN48_12480 [AOY06080.1]; BKN48_00200 [AOY03831.1]; BKN48_07230 [AOY05131.1]; BKN48_17015 [AOY06904.1]; BKN48_20250 [AOY07513.1]
GT4 (10): BKN48_06530 [AOY04998.1]; BKN48_07120 [AOY05111.1]; BKN48_04630 [AOY04667.1]; BKN48_07145 [AOY05116.1]; BKN48_07195 [AOY05125.1]; BKN48_01905 [AOY04150.1]; BKN48_07200 (fragment) [AOY05126.1]; BKN48_06540 [AOY05000.1]; BKN48_04645 [AOY04670.1]; BKN48_00635 [AOY03911.1]
GT5 (1): BKN48_04665 [AOY04674.1]
GT8 (1): BKN48_08645 [AOY05402.1]
GT26 (1): BKN48_07235 [AOY05132.1]
GT28 (3): BKN48_18265 [AOY07143.1]; BKN48_17265 [AOY06951.1]; BKN48_00350 [AOY03859.1]
GT35 (1): BKN48_04660 [AOY04673.1]
GT51 (4): BKN48_00565 [AOY03897.1]; BKN48_05085 [AOY07607.1]; BKN48_08165 [AOY05310.1]; BKN48_15505 [AOY06615.1]
GT119 (3): BKN48_08485 [AOY05371.1]; BKN48_18260 [AOY07142.1]; BKN48_18060 [AOY07104.1]
GT122 (1): BKN48_06525 [AOY04997.1]
GTnc (3): BKN48_14015 [AOY06349.1]; BKN48_14025 [AOY06351.1]; BKN48_08345 [AOY05344.1]
PL1 (2): BKN48_14140 [AOY06373.1]; BKN48_20080 [AOY07485.1]
PL3 (1): BKN48_06845 [AOY05057.1]
PL9 (1): BKN48_07605 [AOY05202.1]
PL11 (2): BKN48_13900 [AOY06327.1]; BKN48_13895 [AOY06326.1]
PL26 (1): BKN48_13915 [AOY06330.1]
CE4 (6): BKN48_16575 [AOY06816.1]; BKN48_15275 [AOY06571.1]; BKN48_12970 [AOY06161.1]; BKN48_14350 [AOY06414.1]; BKN48_19010 [AOY07288.1]; BKN48_10995 [AOY05819.1]
CE7 (1): BKN48_11890 [AOY05968.1]
CE9 (1): BKN48_06875 [AOY05063.1]
CE12 (3): BKN48_13905 [AOY06328.1]; BKN48_09060 [AOY05484.1]; BKN48_13880 [AOY06323.1]
CE14 (1): BKN48_00640 [AOY03912.1]
CBM34+GH13 (1): BKN48_06675 [AOY05025.1]
CBM48+GH13 (1): BKN48_04680 [AOY04676.1]
CBM50 (9): BKN48_16910 [AOY06883.1]; BKN48_16765 [AOY06854.1]; BKN48_17655 [AOY07027.1]; BKN48_17490 [AOY06994.1]; BKN48_16975 [AOY06896.1]; BKN48_03145 [AOY04383.1]; BKN48_17495 [AOY06995.1]; BKN48_03290 [AOY04411.1]; BKN48_00920 [AOY03965.1]
CBM50+CBM50 (1): BKN48_20405 [AOY07543.1]
CBM50+CBM50+CBM50 (1): BKN48_15160 [AOY06549.1]
CBM50+CBM50+CBM50+CBM50 (1): BKN48_20520 [AOY07565.1]
CBM50+CBM50+CBM50+CBM50+CBM50 (1): BKN48_15135 [AOY06544.1]
CBM50+CBM50+GH18 (2): BKN48_13175 [AOY06199.1]; BKN48_10160 [AOY05678.1]
CBM63 (1): BKN48_20070 [AOY07483.1]
CBM68+CBM48+GH13 (1): BKN48_04160 [AOY04574.1]